ECI1: predicted functional interactions
Reactome functional interaction network. Organism: Homo sapiens.

ECI1 has a predicted functional interaction (classifier score) with ACOX1 (0.91), ECH1 (0.89), ECHS1 (0.98), HADH (0.90), HADHA (0.89), HADHB (0.89).